Lipid metabolism > lipid degradation > fatty acid degradation > alternative beta-oxidation > monofunctionial hydroxyacyl-CoA dehydrogenase
Cenchrus purpureus, MapMan bin assignment (PLAZA 5.0)

Identifier: 5.7.3.3.2
Parent bin: Lipid metabolism > lipid degradation > fatty acid degradation > alternative beta-oxidation

Genes assigned to this bin (3):
- GWHGAORA005935
- GWHGAORA049944
- GWHGAORA065064
